A KEGG organism pathway
Organism: Malaciobacter molluscorum (Prokaryotes > Bacteria > Campylobacterota > Malaciobacter)
Projected from a reference pathway through KEGG orthologs, so not all of it need apply to this organism.

Reactions:
  3-Oxo-OPC8-CoA => OPC6-CoA. OPC6-CoA + Acetyl-CoA <=> CoA + 3-Oxo-OPC8-CoA (R07891, EC 2.3.1.16). Catalysed by acetyl-CoA acyltransferase: fadI (AMOL_1071).
  3-Oxo-OPC6-CoA => OPC4-CoA. OPC4-CoA + Acetyl-CoA <=> CoA + 3-Oxo-OPC6-CoA (R07895, EC 2.3.1.16). Catalysed by acetyl-CoA acyltransferase: fadI.
  3-Oxo-OPC4-CoA => (+)-7-Isojasmonic acid CoA. (+)-7-Isojasmonic acid CoA + Acetyl-CoA <=> CoA + 3-Oxo-OPC4-CoA (R07899, EC 2.3.1.16). Catalysed by acetyl-CoA acyltransferase: fadI.
  Phosphatidylcholine => (9Z,12Z,15Z)-Octadecatrienoic acid. Phosphatidylcholine + H2O <=> 1-Acyl-sn-glycero-3-phosphocholine + (9Z,12Z,15Z)-Octadecatrienoic acid (R07859, EC 3.1.1.4). Catalysed by phospholipase A1/A2: pldA (AMOL_1874).
  Phosphatidylcholine => (9Z,12Z,15Z)-Octadecatrienoic acid. Phosphatidylcholine + H2O <=> 2-Acyl-sn-glycero-3-phosphocholine + (9Z,12Z,15Z)-Octadecatrienoic acid (R07860, EC 3.1.1.32). Catalysed by phospholipase A1/A2: pldA.

This pathway is alpha-Linolenic acid metabolism - Malaciobacter molluscorum.
KEGG pathway amol00592
Class: Metabolism > Lipid metabolism
